# Nicotinate and nicotinamide metabolism - Desulfatibacillum aliphaticivorans
KEGG pathway dal00760
Organism: Desulfatibacillum aliphaticivorans (Prokaryotes > Bacteria > Thermodesulfobacteriota > Desulfatibacillum)
Projected from a reference pathway through KEGG orthologs, so not all of it need apply to this organism.
Class: Metabolism > Metabolism of cofactors and vitamins

[NAD biosynthesis, aspartate => quinolinate => NAD (module M00115, complete in this genome)]
1. L-Aspartate => Iminoaspartate. L-Aspartate + Oxygen <=> Iminoaspartate + Hydrogen peroxide (R00481, EC 1.4.3.16). Catalysed by L-aspartate oxidase: Dalk_4332.
2. Iminoaspartate => Quinolinate. Quinolinate + 2 H2O + Orthophosphate <=> Iminoaspartate + Glycerone phosphate (R04292, EC 2.5.1.72). Catalysed by quinolinate synthase: Dalk_3894.
3. Quinolinate => Nicotinate D-ribonucleotide. Nicotinate D-ribonucleotide + Diphosphate + CO2 <=> Quinolinate + 5-Phospho-alpha-D-ribose 1-diphosphate (R03348, EC 2.4.2.19). Catalysed by nicotinate-nucleotide pyrophosphorylase (carboxylating): Dalk_0496.
4. Nicotinate D-ribonucleotide <=> Deamino-NAD+. ATP + Nicotinate D-ribonucleotide <=> Diphosphate + Deamino-NAD+ (R03005, EC 2.7.7.1, 2.7.7.18). Catalysed by nicotinate-nucleotide adenylyltransferase: Dalk_4127; HTH-type transcriptional regulator, transcriptional repressor of NAD biosynthesis genes: Dalk_3486.
5. Deamino-NAD+ => NAD+. ATP + Deamino-NAD+ + L-Glutamine + H2O <=> AMP + Diphosphate + NAD+ + L-Glutamate (R00257, EC 6.3.5.1). Catalysed by NAD+ synthase (glutamine-hydrolysing): Dalk_2633, Dalk_4950.

[Further reactions]
- Nicotinate D-ribonucleotide <=> Nicotinate. Nicotinate D-ribonucleotide + Diphosphate + ADP + Orthophosphate <=> Nicotinate + 5-Phospho-alpha-D-ribose 1-diphosphate + ATP + H2O + H+ (R01724, EC 6.3.4.21). Catalysed by nicotinate phosphoribosyltransferase: Dalk_3607, Dalk_4951.
- Nicotinate D-ribonucleotide => Nicotinate D-ribonucleoside. Nicotinate D-ribonucleotide + H2O <=> Nicotinate D-ribonucleoside + Orthophosphate (R03346, EC 3.1.3.5). Catalysed by 5'/3'-nucleotidase: Dalk_3823; 5'-nucleotidase / UDP-sugar diphosphatase: Dalk_5285.
- Nicotinate D-ribonucleoside <=> Nicotinate. Nicotinate D-ribonucleoside + Orthophosphate <=> Nicotinate + alpha-D-Ribose 1-phosphate + H+ (R02295, EC 2.4.2.1). Catalysed by purine-nucleoside phosphorylase: Dalk_5015.
- Deamino-NAD+ => Nicotinate D-ribonucleotide. Deamino-NAD+ + H2O <=> AMP + Nicotinate D-ribonucleotide (R03004, EC 3.6.1.9). Catalysed by nucleoside triphosphate diphosphatase: Dalk_3650.
- Nicotinamide => Nicotinate. Nicotinamide + H2O <=> Nicotinate + Ammonia (R01268, EC 3.5.1.19). Catalysed by nicotinamidase/pyrazinamidase: Dalk_4949.
- NAD+ => Nicotinamide D-ribonucleotide. NAD+ + H2O <=> AMP + Nicotinamide D-ribonucleotide (R00103, EC 3.6.1.9). Catalysed by nucleoside triphosphate diphosphatase: Dalk_3650.
- Nicotinamide D-ribonucleotide <=> NAD+. ATP + Nicotinamide D-ribonucleotide <=> Diphosphate + NAD+ (R00137, EC 2.7.7.1, 2.7.7.18). Catalysed by nicotinate-nucleotide adenylyltransferase: Dalk_4127; HTH-type transcriptional regulator, transcriptional repressor of NAD biosynthesis genes: Dalk_3486.
- NAD+ => NADP+. ATP + NAD+ <=> ADP + NADP+ (R00104, EC 2.7.1.23). Catalysed by NAD+ kinase: Dalk_4389.
- NAD+ => Nicotinamide. NAD+ + Histone N6-acetyl-L-lysine + H2O <=> Nicotinamide + Histone-L-lysine + O-Acetyl-ADP-ribose + H+ (R10633, EC 2.3.1.286). Catalysed by NAD-dependent protein deacetylase/lipoamidase: Dalk_1098, Dalk_1874.
- NAD+ => Nicotinamide. NAD+ + Protein N6-acetyl-L-lysine + H2O <=> Nicotinamide + Protein lysine + O-Acetyl-ADP-ribose + H+ (R10634, EC 2.3.1.286). Catalysed by NAD-dependent protein deacetylase/lipoamidase: Dalk_1098, Dalk_1874.
- Nicotinamide D-ribonucleotide => Nicotinamide-beta-riboside. Nicotinamide D-ribonucleotide + H2O <=> Nicotinamide-beta-riboside + Orthophosphate (R02323, EC 3.1.3.5). Catalysed by 5'/3'-nucleotidase: Dalk_3823; 5'-nucleotidase / UDP-sugar diphosphatase: Dalk_5285.
- Nicotinamide-beta-riboside <=> Nicotinamide. Nicotinamide-beta-riboside + Orthophosphate <=> Nicotinamide + alpha-D-Ribose 1-phosphate (R02294, EC 2.4.2.1). Catalysed by purine-nucleoside phosphorylase: Dalk_5015.
- Nicotinamide-beta-riboside => Nicotinamide D-ribonucleotide. ATP + Nicotinamide-beta-riboside <=> ADP + Nicotinamide D-ribonucleotide (R02324, EC 2.7.1.22). Catalysed by HTH-type transcriptional regulator, transcriptional repressor of NAD biosynthesis genes: Dalk_3486.

[Modules complete in this genome]
- NAD biosynthesis, aspartate => quinolinate => NAD (M00115)
